Organism: Ananas comosus
Source: MapMan bin assignment (PLAZA 5.0)

Genes assigned to this bin (1):
- LOC109715319 (phospholipase A-2-activating protein)

MapMan bin: Protein homeostasis > ubiquitin-proteasome system > membrane-associated protein degradation > ER-associated protein degradation (ERAD) > substrate processing > ubiquitin-binding adaptor (UFD3)
Identifier: 19.2.4.2.3.2
Parent bin: Protein homeostasis > ubiquitin-proteasome system > membrane-associated protein degradation > ER-associated protein degradation (ERAD) > substrate processing
